A KEGG organism pathway
Organism: Equus przewalskii (Przewalski's horse) (Eukaryotes > Animals > Mammals > Perissodactyla)
Genes are placed on KEGG's reference pathway by orthology. The organism may not use every step.

[Interactions and regulation (reference wiring, genes placed by orthology)]
MAP2K5 activates MAPK7 by phosphorylation.
MAPK7 induces expression of PTGS2, MEF2C, JUN, CCND1, FOS and ELK1.
OXT activates OXTR.
OXTR activates GNAQ, 103547036 [GNAS]/103565402 [GNAS], GNAI1 group (GNAI1, GNAI3, GNAI2, GNAO1) and CACNA1C group (CACNA1C, CACNA1D, CACNA1F, CACNA1S, CACNB1, CACNB2, CACNB3, CACNB4, CACNA2D1, CACNA2D2, CACNA2D3, CACNA2D4, CACNG1, CACNG2, CACNG3, CACNG4, CACNG5, CACNG6, CACNG7, CACNG8).
OXTR indirectly activates RHOA.
GNAQ activates HRAS group (HRAS, KRAS, NRAS, 139085032 [KRAS]) and PLCB3 group (PLCB3, PLCB4, PLCB2, PLCB1).
GNAQ inhibits KCNJ2 group (KCNJ2, KCNJ12, KCNJ4, KCNJ14).
HRAS group activates RAF1.
RAF1 activates MAP2K1/MAP2K2 by phosphorylation.
MAP2K1/MAP2K2 activates MAPK3/MAPK1 by phosphorylation.
MAPK3/MAPK1 activates PLA2G4D group (PLA2G4D, PLA2G4E, PLA2G4B, PLA2G4F, PLA2G4A) by phosphorylation.
MAPK3/MAPK1 induces expression of PTGS2, MEF2C, JUN, CCND1, FOS and ELK1.
PLA2G4D group activates Arachidonate.
PLCB3 group activates Diacylglycerol and D-myo-Inositol 1,4,5-trisphosphate.
D-myo-Inositol 1,4,5-trisphosphate activates ITPR1 group (ITPR1, ITPR2, ITPR3, 103548182 [ITPR2]).
Diacylglycerol activates PRKCA/PRKCB/PRKCG.
PRKCA/PRKCB/PRKCG activates CD38 and EEF2K.
PRKCA/PRKCB/PRKCG activates RAF1 by phosphorylation.
CD38 activates Cyclic ADP-ribose.
Cyclic ADP-ribose activates TRPM2 and RYR1/RYR2/RYR3.
EEF2K inhibits EEF2 by phosphorylation.
RHOA activates ROCK1/ROCK2.
ROCK1/ROCK2 inhibits PPP1CC group (PPP1CC, PPP1CB, PPP1CA, PPP1R12A, PPP1R12B, PPP1R12C) by phosphorylation.
PPP1CC group activates MYL6/MYL6B/MYL9 by dephosphorylation.
GNAI1 group activates KCNJ3 group (KCNJ3, KCNJ6, KCNJ9, KCNJ5).
GNAI1 group inhibits ADCY1 group (ADCY1, ADCY2, ADCY3, ADCY4, ADCY5, ADCY6, ADCY7, ADCY8, ADCY9, 103565019 [ADCY8]).
GNAI1 group indirectly activates PLCB3 group, PIK3CG/PIK3R5/PIK3R6 and SRC.
ADCY1 group activates 3',5'-Cyclic AMP.
3',5'-Cyclic AMP activates PRKACB/PRKACA.
PIK3CG/PIK3R5/PIK3R6 indirectly activates EGFR.
EGFR indirectly activates MAPK3/MAPK1.
MAPK3/MAPK1 induces expression of CDKN1A.
PLCB3 group indirectly activates EGFR.
SRC indirectly activates EGFR.
103547036 [GNAS]/103565402 [GNAS] activates ADCY1 group.
Calcium cation activates PRKCA/PRKCB/PRKCG and CALM3 group (CALM3, CALML5, CALML3, CALM1, CALM2, CALML4, CALML6, 139081849 [CALM]).
CALM3 group activates PPP3CB group (PPP3CB, PPP3CA, PPP3CC, PPP3R1, PPP3R2), CAMKK2, CAMK1G group (CAMK1G, CAMK1D, CAMK1, CAMK2A, CAMK2G, CAMK2D, CAMK2B, CAMK4) and MYLK3 group (MYLK3, MYLK, MYLK4, MYLK2).
PPP3CB group activates NFATC1 group (NFATC1, NFATC2, NFATC3, NFATC4, 103563745 [NFATC1]) by dephosphorylation.
NFATC1 group induces expression of PTGS2, RGS2 and RCAN1.
CAMK1G group activates NOS3.
NOS3 activates Nitric oxide.
Nitric oxide activates GUCY1A1 group (GUCY1A1, GUCY1A2, GUCY1B1, 103551994 [GUCY1B]).
GUCY1A1 group activates 3',5'-Cyclic GMP.
CAMKK2 activates PRKAA2 group (PRKAA2, PRKAA1, PRKAB1, PRKAB2, PRKAG1, PRKAG2, PRKAG3).
MYLK3 group activates MYL6/MYL6B/MYL9 by phosphorylation.
NPPA activates NPR1/NPR2.
NPR1/NPR2 activates 3',5'-Cyclic GMP.
ACTB/ACTG1/139074315 [ACTB_G1] binds MYL6/MYL6B/MYL9.

[Genes]
MYLK3 (103540564): myosin light chain kinase 3 isoform X1 [K00907; EC 2.7.11.18]
MYLK (103547465): myosin light chain kinase [K00907; EC 2.7.11.18]
MYLK4 (103548123): myosin light chain kinase family member 4 [K00907; EC 2.7.11.18]
MYLK2 (103559162): myosin light chain kinase 2 [K00907; EC 2.7.11.18]
CD38 (103565759): CD38 molecule [K01242; EC 3.2.2.6, 2.4.99.20]
CALM3 (103544963): calmodulin-alpha-like [K02183]
CALML5 (103548885): calmodulin like 5 [K02183]
CALML3 (103548886): calmodulin like 3 [K02183]
CALM1 (103549905): calmodulin 1 [K02183]
CALM2 (103558105): calmodulin 2 [K02183]
CALML4 (103564053): calmodulin-like protein 4 [K02183]
CALML6 (103567415): calmodulin like 6 [K02183]
139081849: calmodulin-1 [K02183]
PRKCA (103542405): protein kinase C alpha type isoform X1 [K02677; EC 2.7.11.13]
HRAS (103567332): HRas proto-oncogene, GTPase [K02833]
EEF2 (103543890): eukaryotic translation elongation factor 2 [K03234]
OXTR (103559121): oxytocin receptor [K04229]
PRKACB (103557289): protein kinase cAMP-activated catalytic subunit beta [K04345; EC 2.7.11.11]
PRKACA (103565953): protein kinase cAMP-activated catalytic subunit alpha [K04345; EC 2.7.11.11]
PPP3CB (103549452): protein phosphatase 3 catalytic subunit beta [K04348; EC 3.1.3.16]
PPP3CA (103552390): protein phosphatase 3 catalytic subunit alpha [K04348; EC 3.1.3.16]
PPP3CC (103552773): protein phosphatase 3 catalytic subunit gamma [K04348; EC 3.1.3.16]
EGFR (103560128): epidermal growth factor receptor [K04361; EC 2.7.10.1]
RAF1 (103554541): Raf-1 proto-oncogene, serine/threonine kinase [K04366; EC 2.7.11.1]
MAP2K1 (103549630): mitogen-activated protein kinase kinase 1 [K04368; EC 2.7.12.2]
MAP2K2 (103543290): dual specificity mitogen-activated protein kinase kinase 2-like [K04369; EC 2.7.12.2]
MAPK3 (103547261): mitogen-activated protein kinase 3 [K04371; EC 2.7.11.24]
MAPK1 (103562408): mitogen-activated protein kinase 1 [K04371; EC 2.7.11.24]
ELK1 (103541899): ETS domain-containing protein Elk-1 [K04375]
FOS (103548618): Fos proto-oncogene, AP-1 transcription factor subunit [K04379]
NFATC1 (103540718): nuclear factor of activated T-cells, cytoplasmic 1 isoform X1 [K04446]
103563745: nuclear factor of activated T-cells [K04446]
JUN (139081876): transcription factor Jun [K04448]
MEF2C (103550208): myocyte enhancer factor 2C [K04454]
MAP2K5 (103561410): mitogen-activated protein kinase kinase 5 [K04463; EC 2.7.12.2]
MAPK7 (103565868): mitogen-activated protein kinase 7 [K04464; EC 2.7.11.24]
CCND1 (103542876): G1/S-specific cyclin-D1 [K04503]
RHOA (103553409): ras homolog family member [K04513]
ROCK1 (103552805): Rho associated coiled-coil containing protein kinase 1 [K04514; EC 2.7.11.39]
CAMK2A (103549121): calcium/calmodulin dependent protein kinase II alpha [K04515; EC 2.7.11.17]
CAMK2G (103549465): calcium/calmodulin dependent protein kinase II gamma [K04515; EC 2.7.11.17]
CAMK2D (103549616): calcium/calmodulin dependent protein kinase II delta [K04515; EC 2.7.11.17]
CAMK2B (103554952): calcium/calmodulin dependent protein kinase II beta [K04515; EC 2.7.11.17]
GNAO1 (103555391): G protein subunit alpha o1 [K04534]
GNAI1 (103552141): guanine nucleotide-binding protein G(i) subunit alpha-1-like [K04630]
GNAI3 (103553052): G protein subunit alpha i3 [K04630]
GNAI2 (103557343): G protein subunit alpha i2 [K04630]
103547036: neuroendocrine secretory protein 55 [K04632]
103565402: guanine nucleotide-binding protein G(s) subunit alpha [K04632]
GNAQ (103553450): G protein subunit alpha q [K04634]
CACNA1C (103563810): voltage-dependent L-type calcium channel subunit alpha-1C isoform X1 [K04850]
CACNA1D (103560754): voltage-dependent L-type calcium channel subunit alpha-1D [K04851]
CACNA1F (103543955): calcium voltage-gated channel subunit alpha1 F [K04853]
CACNA1S (103565109): calcium voltage-gated channel subunit alpha1 S [K04857]
CACNA2D1 (103560846): calcium voltage-gated channel auxiliary subunit alpha2delta 1 [K04858]
CACNA2D2 (103559270): calcium voltage-gated channel auxiliary subunit alpha2delta 2 [K04859]
CACNA2D3 (103565858): calcium voltage-gated channel auxiliary subunit alpha2delta 3 [K04860]
CACNA2D4 (103560835): calcium voltage-gated channel auxiliary subunit alpha2delta 4 [K04861]
CACNB1 (103552950): calcium voltage-gated channel auxiliary subunit beta 1 [K04862]
CACNB2 (103558314): calcium voltage-gated channel auxiliary subunit beta 2 [K04863]
CACNB3 (103552221): calcium voltage-gated channel auxiliary subunit beta 3 [K04864]
CACNB4 (103558127): calcium voltage-gated channel auxiliary subunit beta 4 [K04865]
CACNG1 (103563202): calcium voltage-gated channel auxiliary subunit gamma 1 [K04866]
CACNG2 (103559910): calcium voltage-gated channel auxiliary subunit gamma 2 [K04867]
CACNG3 (103541534): calcium voltage-gated channel auxiliary subunit gamma 3 [K04868]
CACNG4 (103563203): calcium voltage-gated channel auxiliary subunit gamma 4 [K04869]
CACNG5 (103563201): calcium voltage-gated channel auxiliary subunit gamma 5 [K04870]
CACNG6 (103556198): calcium voltage-gated channel auxiliary subunit gamma 6 [K04871]
CACNG7 (103556197): calcium voltage-gated channel auxiliary subunit gamma 7 [K04872]
CACNG8 (103556214): voltage-dependent calcium channel gamma-8 [K04873]
ITPR1 (103550297): inositol 1,4,5-trisphosphate receptor type 1 [K04958]
ITPR2 (103546630): inositol 1,4,5-trisphosphate receptor type 2 [K04959]
103548182: inositol 1 [K04959]
ITPR3 (103564724): inositol 1,4,5-trisphosphate receptor type 3 [K04960]
RYR1 (103541052): ryanodine receptor 1 [K04961]
RYR2 (103554178): ryanodine receptor 2 [K04962]
RYR3 (103548546): ryanodine receptor 3 [K04963]
TRPM2 (103565779): transient receptor potential cation channel subfamily M member 2 [K04977; EC 3.6.1.13]
KCNJ2 (103552376): potassium voltage-gated channel subfamily J member 2 [K04996]
KCNJ3 (103555321): potassium voltage-gated channel subfamily J member 3 [K04997]
KCNJ4 (103567019): potassium voltage-gated channel subfamily J member 4 [K04998]
KCNJ5 (103551404): potassium voltage-gated channel subfamily J member 5 [K04999]
KCNJ6 (103564035): potassium voltage-gated channel subfamily J member 6 [K05000]
KCNJ9 (103551152): potassium voltage-gated channel subfamily J member 9 [K05002]
KCNJ12 (103563093): potassium voltage-gated channel subfamily J member 12 [K05005]
KCNJ14 (103541381): potassium voltage-gated channel subfamily J member 14 [K05007]
OXT (139078096): oxytocin-neurophysin 1 [K05243]
ACTB (103547895): actin, cytoplasmic 1 [K05692]
ACTG1 (103551082): actin gamma 1 [K05692]
139074315: LOW QUALITY PROTEIN: actin, cytoplasmic 2-like [K05692]
SRC (103560907): SRC proto-oncogene, non-receptor tyrosine kinase [K05704; EC 2.7.10.2]
PLCB3 (103542193): phospholipase [K05858; EC 3.1.4.11]
PLCB4 (103559733): phospholipase [K05858; EC 3.1.4.11]
PLCB2 (103561633): phospholipase [K05858; EC 3.1.4.11]
PLCB1 (103562440): phospholipase [K05858; EC 3.1.4.11]
CAMK4 (103550069): calcium/calmodulin dependent protein kinase IV [K05869; EC 2.7.11.17]
PPP3R1 (103548960): protein phosphatase 3 regulatory subunit B, alpha [K06268]
PPP3R2 (103552460): protein phosphatase 3 regulatory subunit B, beta [K06268]
PPP1CC (103541647): protein phosphatase 1 catalytic subunit gamma [K06269; EC 3.1.3.16]
PPP1CB (103549472): protein phosphatase 1 catalytic subunit beta [K06269; EC 3.1.3.16]
PPP1CA (103560150): protein phosphatase 1 catalytic subunit alpha [K06269; EC 3.1.3.16]
PPP1R12A (103549928): protein phosphatase 1 regulatory subunit 12A [K06270]
CDKN1A (103564535): cyclin dependent kinase inhibitor 1A [K06625]
PRKAA2 (103543478): 5'-AMP-activated protein kinase catalytic subunit alpha-2 [K07198; EC 2.7.11.31]
PRKAA1 (103555108): protein kinase AMP-activated catalytic subunit alpha 1 [K07198; EC 2.7.11.31]
PRKAB1 (103540717): protein kinase AMP-activated non-catalytic subunit beta 1 [K07199]
PRKAB2 (103542394): protein kinase AMP-activated non-catalytic subunit beta 2 [K07199]
PRKAG1 (103552223): protein kinase AMP-activated non-catalytic subunit gamma 1 [K07200]
PRKAG2 (103560519): 5'-AMP-activated protein kinase subunit gamma-2 [K07200]
PRKAG3 (103567915): protein kinase AMP-activated non-catalytic subunit gamma 3 [K07200]
CAMKK2 (103541408): calcium/calmodulin dependent protein kinase kinase 2 [K07359; EC 2.7.11.17]
KRAS (103546629): KRAS proto-oncogene, GTPase [K07827]
139085032: GTPase KRas [K07827]
NRAS (103552675): neuroblastoma RAS viral oncogene homolog [K07828]
ADCY1 (103550430): adenylate cyclase 1 [K08041; EC 4.6.1.1]
ADCY2 (103562505): adenylate cyclase type 2-like [K08042; EC 4.6.1.1]
ADCY3 (103547823): adenylate cyclase 3 [K08043; EC 4.6.1.1]
ADCY4 (103561050): adenylate cyclase 4 [K08044; EC 4.6.1.1]
ADCY5 (103563830): adenylate cyclase 5 [K08045; EC 4.6.1.1]
ADCY6 (103563634): adenylate cyclase 6 [K08046; EC 4.6.1.1]
ADCY7 (103556685): adenylate cyclase 7 [K08047; EC 4.6.1.1]
103565019: adenylate cyclase type 8-like [K08048; EC 4.6.1.1]
ADCY8 (103567623): adenylate cyclase 8 [K08048; EC 4.6.1.1]
ADCY9 (103553014): adenylate cyclase 9 [K08049; EC 4.6.1.1]
EEF2K (103567577): eukaryotic elongation factor 2 kinase [K08292; EC 2.7.11.20]
CAMK1G (103548654): calcium/calmodulin dependent protein kinase IG [K08794; EC 2.7.11.17]
CAMK1D (103558519): calcium/calmodulin dependent protein kinase ID [K08794; EC 2.7.11.17]
CAMK1 (103566626): calcium/calmodulin dependent protein kinase I [K08794; EC 2.7.11.17]
PTGS2 (103547078): prostaglandin-endoperoxide synthase 2 [K11987; EC 1.14.99.1]
GUCY1A1 (103562610): guanylate cyclase 1 soluble subunit alpha [K12318; EC 4.6.1.2]
GUCY1A2 (103563826): guanylate cyclase soluble subunit alpha-2 [K12318; EC 4.6.1.2]
103551994: guanylate cyclase soluble subunit beta-2-like [K12319; EC 4.6.1.2]
GUCY1B1 (103562608): guanylate cyclase 1 soluble subunit beta [K12319; EC 4.6.1.2]
NPR1 (103566725): natriuretic peptide receptor 1 [K12323; EC 4.6.1.2]
NPR2 (103541278): natriuretic peptide receptor 2 [K12324; EC 4.6.1.2]
PPP1R12B (103561986): protein phosphatase 1 regulatory subunit 12B isoform X1 [K12329]
NPPA (103552182): natriuretic peptide [K12334]
MYL6 (103557557): myosin light chain 6 [K12751]
MYL6B (103557558): myosin light chain 6B [K12751]
MYL9 (103557622): myosin light chain 9 [K12755]
NOS3 (103540937): nitric oxide synthase 3 [K13242; EC 1.14.13.39]
PLA2G4D (103549946): phospholipase A2 group IVD [K16342; EC 3.1.1.4]
PLA2G4E (103549947): phospholipase A2 group IVE [K16342; EC 3.1.1.4]
PLA2G4B (103549950): phospholipase A2 group IVB [K16342; EC 3.1.1.4]
PLA2G4F (103549953): phospholipase A2 group IVF [K16342; EC 3.1.1.4]
PLA2G4A (103560072): phospholipase A2 group IVA [K16342; EC 3.1.1.4]
NFATC2 (103554877): nuclear factor of activated T-cells 2 [K17332]
NFATC3 (103549708): nuclear factor of activated T-cells 3 [K17333]
NFATC4 (103561060): nuclear factor of activated T-cells 4 [K17334]
ROCK2 (103557393): Rho associated coiled-coil containing protein kinase 2 [K17388; EC 2.7.11.39]
PPP1R12C (103562875): protein phosphatase 1 regulatory subunit 12C isoform X4 [K17457]
RCAN1 (103548901): regulator of calcineurin 1 [K17901]
RGS2 (103567738): regulator of G-protein signaling 2 [K18154]
PRKCB (103558165): protein kinase [K19662; EC 2.7.11.13]
PRKCG (103556196): protein kinase [K19663; EC 2.7.11.13]
PIK3CG (103557800): phosphatidylinositol-4,5-bisphosphate 3-kinase catalytic subunit gamma [K21289; EC 2.7.1.153]
PIK3R5 (103564501): phosphoinositide-3-kinase regulatory subunit 5 [K21290]
PIK3R6 (103564503): phosphoinositide-3-kinase regulatory subunit 6 [K21290]

This pathway is Oxytocin signaling pathway - Equus przewalskii (Przewalski's horse).
KEGG pathway epz04921
Class: Organismal Systems > Endocrine system
